A KEGG organism pathway
Organism: Chromobacterium paludis (Prokaryotes > Bacteria > Betaproteobacteria > Chromobacterium)
Derived from the reference map by orthology, which does not show that the pathway is active here.

Reactions:
- Selenate => Adenylyl selenate. ATP + Selenate <=> Diphosphate + Adenylyl selenate (R04929, EC 2.7.7.4). Catalysed by sulfate adenylyltransferase subunit 1: cysN (FYK34_06680); sulfate adenylyltransferase subunit 2: cysD (FYK34_06675).
- L-Selenocysteine => L-Selenocystathionine. O-Phosphorylhomoserine + L-Selenocysteine <=> L-Selenocystathionine + Orthophosphate (R04944, EC 2.5.1.48). Catalysed by cystathionine gamma-synthase: FYK34_19995.
- L-Selenocystathionine => Selenohomocysteine. L-Selenocystathionine + H2O <=> Selenohomocysteine + Ammonia + Pyruvate (R04941, EC 4.4.1.13). Catalysed by cysteine-S-conjugate beta-lyase: FYK34_10545.
- Selenohomocysteine => L-Selenomethionine. Selenohomocysteine + 5-Methyltetrahydropteroyltri-L-glutamate <=> L-Selenomethionine + Tetrahydropteroyltri-L-glutamate (R09365, EC 2.1.1.13, 2.1.1.14). Catalysed by 5-methyltetrahydrofolate--homocysteine methyltransferase: metH (FYK34_17385); 5-methyltetrahydropteroyltriglutamate--homocysteine methyltransferase: metE (FYK34_12470).
- L-Selenomethionine => Selenomethionyl-tRNA(Met). ATP + L-Selenomethionine + tRNA(Met) <=> AMP + Diphosphate + Selenomethionyl-tRNA(Met) (R04773, EC 6.1.1.10). Catalysed by methionyl-tRNA synthetase: metG (FYK34_01660).
- L-Selenocysteine => L-Selenocystathionine. O-Succinyl-L-homoserine + L-Selenocysteine <=> L-Selenocystathionine + Succinate (R04946, EC 2.5.1.48). Catalysed by cystathionine gamma-synthase: FYK34_19995.
- Selenite => Hydrogen selenide. Hydrogen selenide + 3 NADP+ + 3 H2O <=> Selenite + 3 NADPH + 5 H+ (R03596, EC 1.8.1.9). Catalysed by thioredoxin reductase (NADPH): trxB (FYK34_05680).
- Methylselenic acid => Methaneselenol. 2 NADPH + 2 H+ + Methylselenic acid <=> 2 NADP+ + 2 H2O + Methaneselenol (R09372, EC 1.8.1.9). Catalysed by thioredoxin reductase (NADPH): trxB.

This pathway is Selenocompound metabolism - Chromobacterium paludis.
KEGG pathway chrm00450
Class: Metabolism > Metabolism of other amino acids
